# Vezt
Organism: Mus musculus (translated from human by orthology)
Modification: phosphorylation
Evidence: text mining, prediction, high-throughput screens or automatic expansion of pathway diagrams; not curated as such by hand; the effect may be indirect
Protein name: Vezatin

Proteins and sites reported downstream:
1. Gria1: Ser863 [REACH; PMID 34642320]